Protein lipoylation via endogenous pathway in Trifolium subterraneum

Class: Protein modification. Proteins placed by automatic annotation (unreviewed entries).

Sub-pathway: protein N(6)-(lipoyl)lysine from octanoyl-[acyl-carrier-protein]
Step 2 of 2: lipoyl synthase (EC 2.8.1.8). Genes: LIP1 (TSUD_104970, A0A2Z6MMT7), LIP1P (TSUD_20060, A0A2Z6ND79), TSUD_20050 (A0A2Z6NRQ9)
  [[Fe-S] cluster scaffold protein carrying a second [4Fe-4S](2+) cluster] + N(6)-octanoyl-L-lysyl-[protein] + 2 oxidized [2Fe-2S]-[ferredoxin] + 2 S-adenosyl-L-methionine + 4 H(+) = [[Fe-S] cluster scaffold protein] + N(6)-[(R)-dihydrolipoyl]-L-lysyl-[protein] + 4 Fe(3+) + 2 hydrogen sulfide + 2 5'-deoxyadenosine + 2 L-methionine + 2 reduced [2Fe-2S]-[ferredoxin] [RHEA:16585]

Not placed at a step:
Other members. Genes: TSUD_210850 (A0A2Z6MH26)
